L-tryptophan degradation via kynurenine pathway in Chania multitudinisentens RB-25

Class: Amino-acid degradation. Proteins placed by automatic annotation (unreviewed entries).

Sub-pathway: L-kynurenine from L-tryptophan
Step 1 of 2: tryptophan 2,3-dioxygenase (EC 1.13.11.11). Genes: kynA (Z042_22185, W0LHW1)
  L-tryptophan + O2 = N-formyl-L-kynurenine [RHEA:24536]
